A KEGG organism pathway
Organism: Pediculus humanus corporis (human body louse) (Eukaryotes > Animals > Insects > other Insecta)
Genes are placed on KEGG's reference pathway by orthology. The organism may not use every step.

Genes
Phum_PHUM491230: 8-oxoguanine DNA glycosylase, putative [K03660; EC 3.2.2.-, 4.2.99.18]
Phum_PHUM423000: endonuclease III, putative [K10773; EC 3.2.2.-, 4.2.99.18]
Phum_PHUM003120: Uracil-DNA glycosylase, putative [K03648; EC 3.2.2.27]
Phum_PHUM450440: Single-strand selective monofunctional uracil DNA glycosylase, putative [K10800; EC 3.2.2.-]
Phum_PHUM423010: DNA-3-methyladenine glycosylase, putative [K03652; EC 3.2.2.21]
Phum_PHUM171830: hypothetical protein [K10801; EC 3.2.2.-]
Phum_PHUM302160: G/t mismatch-specific thymine DNA glycosylase, putative [K20813; EC 3.2.2.29]
Phum_PHUM026780: Recombination repair protein, putative [K10771; EC 3.1.11.2]
Phum_PHUM159210: polynucleotide kinase- 3'-phosphatase, putative [K08073; EC 3.1.3.32, 2.7.1.78]
Phum_PHUM097920: tyrosyl-DNA phosphodiesterase, putative [K10862; EC 3.1.4.-]
Phum_PHUM131800: DNA polymerase beta, putative [K02330; EC 2.7.7.7, 4.2.99.-]
Phum_PHUM359150: DNA polymerase beta, putative [K03512; EC 2.7.7.7, 4.2.99.-]
Phum_PHUM006290: High mobility group protein B2, putative [K10802]
Phum_PHUM498090: polyA polymerase, putative [K24070; EC 2.4.2.30]
Phum_PHUM615890: polyA glycohydrolase, putative [K07759; EC 3.2.1.143]
Phum_PHUM514110: ADP-ribosylglycohydrolase, putative [K11687; EC 3.2.1.143]
Phum_PHUM320100: aprataxin, putative [K10863; EC 3.6.1.70, 3.6.1.71, 3.6.1.72]
Phum_PHUM252910: DNA-repair protein XRCC1, putative [K10803]
Phum_PHUM216960: DNA polymerase subunit gamma, putative [K02332; EC 2.7.7.7]
Phum_PHUM344090: glycyl-tRNA synthetase, putative [K02333]
Phum_PHUM186980: DNA ligase, putative [K10776; EC 6.5.1.1]
Phum_PHUM453000: DNA polymerase delta catalytic subunit, putative [K02327; EC 2.7.7.7]
Phum_PHUM566820: DNA polymerase delta small subunit, putative [K02328]
Phum_PHUM528650: DNA polymerase subunit delta, putative [K03504]
Phum_PHUM420020: DNA polymerase epsilon, catalytic subunit A, putative [K02324; EC 2.7.7.7]
Phum_PHUM361790: DNA polymerase epsilon subunit, putative [K02325; EC 2.7.7.7]
Phum_PHUM474950: DNA polymerase epsilon subunit, putative [K02326; EC 2.7.7.7]
Phum_PHUM117310: DNA polymerase epsilon subunit, putative [K03506; EC 2.7.7.7]
Phum_PHUM372290: Proliferating cell nuclear antigen, putative [K04802]
Phum_PHUM268450: Replication factor C subunit, putative [K10754]
Phum_PHUM591570: Replication factor C subunit, putative [K10755]
Phum_PHUM237330: Replication factor C subunit, putative [K10755]
Phum_PHUM253510: Replication factor C subunit, putative [K10756]
Phum_PHUM473490: Replication factor C subunit, putative [K10756]
Phum_PHUM354370: Flap endonuclease 1-B, putative [K04799; EC 3.1.-.-]

Name of this pathway: Base excision repair - Pediculus humanus corporis (human body louse)
KEGG pathway phu03410
Class: Genetic Information Processing > Replication and repair
